Pathway: Pyrimidine metabolism - Myxococcus fulvus
KEGG pathway mfb00240
Organism: Myxococcus fulvus (Prokaryotes > Bacteria > Myxococcota > Myxococcus)
Projected from a reference pathway through KEGG orthologs, so not all of it need apply to this organism.
Class: Metabolism > Nucleotide metabolism

Pyrimidine deoxyribonucleotide biosynthesis, UDP => dTTP (module M00938, complete in this genome):
1. UDP => dUDP. dUDP + Thioredoxin disulfide + H2O <=> Thioredoxin + UDP (R02018, EC 1.17.4.1). Catalysed by ribonucleoside-diphosphate reductase alpha chain: MFUL124B02_18390, MFUL124B02_18395, MFUL124B02_30265; ribonucleoside-diphosphate reductase beta chain: MFUL124B02_30270.
2. dUDP <=> dUTP. ATP + dUDP <=> ADP + dUTP (R02331, EC 2.7.4.6). Catalysed by nucleoside-diphosphate kinase: MFUL124B02_23685.
3. dUTP => dUMP. dUTP + H2O <=> dUMP + Diphosphate (R02100, EC 3.6.1.23). Catalysed by dUTP diphosphatase: MFUL124B02_12740.
4. dUMP => dTMP. dUMP + 5,10-Methylenetetrahydrofolate <=> Dihydrofolate + dTMP (R02101, EC 2.1.1.45). Catalysed by thymidylate synthase: MFUL124B02_34565.
5. dTMP => dTDP. ATP + dTMP <=> ADP + dTDP (R02094, EC 2.7.4.9). Catalysed by dTMP kinase: MFUL124B02_16255, MFUL124B02_24355.
6. dTDP <=> dTTP. ATP + dTDP <=> ADP + dTTP (R02093, EC 2.7.4.6). Catalysed by nucleoside-diphosphate kinase: MFUL124B02_23685.

Pyrimidine ribonucleotide biosynthesis, UMP => UDP/UTP,CDP/CTP (module M00052, complete in this genome):
1. UMP <=> UDP. ATP + UMP <=> ADP + UDP (R00158, EC 2.7.4.22). Catalysed by uridylate kinase: pyrH (MFUL124B02_31650).
2. UDP <=> UTP. ATP + UDP <=> ADP + UTP (R00156, EC 2.7.4.6). Catalysed by nucleoside-diphosphate kinase: MFUL124B02_23685.
3. UTP => CTP. ATP + UTP + Ammonia <=> ADP + Orthophosphate + CTP (R00571, EC 6.3.4.2). Catalysed by CTP synthase: pyrG (MFUL124B02_06395). Alternatively: ATP + UTP + L-Glutamine + H2O <=> ADP + Orthophosphate + CTP + L-Glutamate (R00573, EC 6.3.4.2). Catalysed by CTP synthase: pyrG.
4. CTP <=> CDP. ATP + CDP <=> ADP + CTP (R00570, EC 2.7.4.6). Catalysed by nucleoside-diphosphate kinase: MFUL124B02_23685.

Deoxyribonucleotide biosynthesis, ADP/GDP/CDP/UDP => dATP/dGTP/dCTP/dUTP (module M00053, complete in this genome):
1. ADP => dADP. dADP + Thioredoxin disulfide + H2O <=> Thioredoxin + ADP (R02017, EC 1.17.4.1). Catalysed by ribonucleoside-diphosphate reductase alpha chain: MFUL124B02_18390, MFUL124B02_18395, MFUL124B02_30265; ribonucleoside-diphosphate reductase beta chain: MFUL124B02_30270.
2. dADP => dATP. ATP + dADP <=> ADP + dATP (R01137, EC 2.7.4.6). Catalysed by nucleoside-diphosphate kinase: MFUL124B02_23685.
3. New starting compound: GDP => dGDP. dGDP + Thioredoxin disulfide + H2O <=> GDP + Thioredoxin (R02019, EC 1.17.4.1). Catalysed by ribonucleoside-diphosphate reductase alpha chain: MFUL124B02_18390, MFUL124B02_18395, MFUL124B02_30265; ribonucleoside-diphosphate reductase beta chain: MFUL124B02_30270.
4. dGDP => dGTP. ATP + dGDP <=> ADP + dGTP (R01857, EC 2.7.4.6). Catalysed by nucleoside-diphosphate kinase: MFUL124B02_23685.
5. New starting compound: CDP => dCDP. dCDP + Thioredoxin disulfide + H2O <=> Thioredoxin + CDP (R02024, EC 1.17.4.1). Catalysed by ribonucleoside-diphosphate reductase alpha chain: MFUL124B02_18390, MFUL124B02_18395, MFUL124B02_30265; ribonucleoside-diphosphate reductase beta chain: MFUL124B02_30270.
6. dCDP <=> dCTP. ATP + dCDP <=> ADP + dCTP (R02326, EC 2.7.4.6). Catalysed by nucleoside-diphosphate kinase: MFUL124B02_23685.
7. New starting compound: UDP => dUDP. Reaction R02018 (MFUL124B02_18390, MFUL124B02_18395, MFUL124B02_30265, MFUL124B02_30270), as in step 1 of module M00938.
8. dUDP <=> dUTP. Reaction R02331 (MFUL124B02_23685), as in step 2 of module M00938.

De novo pyrimidine biosynthesis, glutamine (+ PRPP) => UMP (module M00051, partly present):
1. L-Glutamine => Carbamoyl phosphate. 2 ATP + L-Glutamine + HCO3- + H2O <=> 2 ADP + Orthophosphate + L-Glutamate + Carbamoyl phosphate (R00575, EC 6.3.5.5). Catalysed by carbamoyl-phosphate synthase large subunit: carB (MFUL124B02_24495); carbamoyl-phosphate synthase small subunit: MFUL124B02_23850.
2. Carbamoyl phosphate => N-Carbamoyl-L-aspartate. Carbamoyl phosphate + L-Aspartate <=> Orthophosphate + N-Carbamoyl-L-aspartate (R01397, EC 2.1.3.2). Catalysed by aspartate carbamoyltransferase catalytic subunit: MFUL124B02_23860.
3. N-Carbamoyl-L-aspartate <=> (S)-Dihydroorotate. (S)-Dihydroorotate + H2O <=> N-Carbamoyl-L-aspartate (R01993, EC 3.5.2.3). Catalysed by dihydroorotase: MFUL124B02_23855.
4. (S)-Dihydroorotate <=> Orotate. (S)-Dihydroorotate + Quinone <=> Orotate + Hydroquinone (R01868, EC 1.3.5.2). Catalysed by dihydroorotate dehydrogenase: MFUL124B02_18880.
5. Orotate + 5-Phospho-alpha-D-ribose 1-diphosphate <=> Orotidine 5'-phosphate. Orotidine 5'-phosphate + Diphosphate <=> Orotate + 5-Phospho-alpha-D-ribose 1-diphosphate (R01870, EC 2.4.2.10). Catalysed by orotate phosphoribosyltransferase: MFUL124B02_27945.
6. Orotidine 5'-phosphate => UMP. Orotidine 5'-phosphate <=> UMP + CO2 (R00965, EC 4.1.1.23). Catalysed by orotidine-5'-phosphate decarboxylase: MFUL124B02_34390.

Further reactions:
3-Oxopropanoate => 3-Hydroxypropanoate. 3-Hydroxypropanoate + NADP+ <=> 3-Oxopropanoate + NADPH + H+ (R09289, EC 1.1.1.-). Catalysed by 3-hydroxy acid dehydrogenase / malonic semialdehyde reductase: MFUL124B02_39625.
Uracil => UMP. UMP + Diphosphate <=> Uracil + 5-Phospho-alpha-D-ribose 1-diphosphate (R00966, EC 2.4.2.9). Catalysed by uracil phosphoribosyltransferase: MFUL124B02_00660, MFUL124B02_30325.
UMP => Uridine. UMP + H2O <=> Uridine + Orthophosphate (R00963, EC 3.1.3.5). Catalysed by 5'-nucleotidase: MFUL124B02_31345, MFUL124B02_31740, MFUL124B02_37175, MFUL124B02_37180; 5'/3'-nucleotidase: MFUL124B02_27060; 5'-nucleotidase / UDP-sugar diphosphatase: MFUL124B02_15645, MFUL124B02_16725, MFUL124B02_26630.
Uridine => UMP. ATP + Uridine <=> ADP + UMP (R00964, EC 2.7.1.48). Catalysed by uridine kinase: MFUL124B02_20395.
Uracil <=> Pseudouridine 5'-phosphate. Uracil + D-Ribose 5-phosphate <=> Pseudouridine 5'-phosphate + H2O (R01055, EC 4.2.1.70). Catalysed by pseudouridylate synthase: MFUL124B02_24990.
Uridine => UMP. UTP + Uridine <=> UDP + UMP (R00967). Catalysed by uridine kinase: MFUL124B02_20395.
Uridine => UMP. GTP + Uridine <=> GDP + UMP (R00968, EC 2.7.1.48). Catalysed by uridine kinase: MFUL124B02_20395.
Uridine => UMP. ITP + Uridine <=> IDP + UMP (R00970). Catalysed by uridine kinase: MFUL124B02_20395.
Uridine <=> Uracil. Uridine + Orthophosphate <=> Uracil + alpha-D-Ribose 1-phosphate (R01876, EC 2.4.2.2). Catalysed by pyrimidine-nucleoside phosphorylase: MFUL124B02_33230.
Uridine => UMP. dGTP + Uridine <=> dGDP + UMP (R01880). Catalysed by uridine kinase: MFUL124B02_20395.
Uridine => UMP. dTTP + Uridine <=> dTDP + UMP (R02097). Catalysed by uridine kinase: MFUL124B02_20395.
Uridine => UMP. dCTP + Uridine <=> dCDP + UMP (R02327). Catalysed by uridine kinase: MFUL124B02_20395.
Uridine => UMP. dUTP + Uridine <=> dUDP + UMP (R02332). Catalysed by uridine kinase: MFUL124B02_20395.
dUMP => dUDP. ATP + dUMP <=> ADP + dUDP (R02098, EC 2.7.4.9). Catalysed by dTMP kinase: MFUL124B02_16255, MFUL124B02_24355.
dUMP => Deoxyuridine. dUMP + H2O <=> Deoxyuridine + Orthophosphate (R02102, EC 3.1.3.5). Catalysed by 5'-nucleotidase: MFUL124B02_31345, MFUL124B02_31740, MFUL124B02_37175, MFUL124B02_37180; 5'/3'-nucleotidase: MFUL124B02_27060; 5'-nucleotidase / UDP-sugar diphosphatase: MFUL124B02_15645, MFUL124B02_16725, MFUL124B02_26630.
Deoxyuridine => dUMP. ATP + Deoxyuridine <=> ADP + dUMP (R02099, EC 2.7.1.21). Catalysed by thymidine kinase: MFUL124B02_30330.
Deoxyuridine <=> Uracil. Deoxyuridine + Orthophosphate <=> Uracil + 2-Deoxy-D-ribose 1-phosphate (R02484, EC 2.4.2.2). Catalysed by pyrimidine-nucleoside phosphorylase: MFUL124B02_33230.
dTMP => Thymidine. dTMP + H2O <=> Thymidine + Orthophosphate (R01569, EC 3.1.3.5). Catalysed by 5'-nucleotidase: MFUL124B02_31345, MFUL124B02_31740, MFUL124B02_37175, MFUL124B02_37180; 5'/3'-nucleotidase: MFUL124B02_27060; 5'-nucleotidase / UDP-sugar diphosphatase: MFUL124B02_15645, MFUL124B02_16725, MFUL124B02_26630.
Thymidine => dTMP. ATP + Thymidine <=> ADP + dTMP (R01567, EC 2.7.1.21). Catalysed by thymidine kinase: MFUL124B02_30330.
Thymidine <=> Thymine + 2-Deoxy-D-ribose 1-phosphate. Thymidine + Orthophosphate <=> Thymine + 2-Deoxy-D-ribose 1-phosphate (R01570, EC 2.4.2.2). Catalysed by pyrimidine-nucleoside phosphorylase: MFUL124B02_33230.
dTTP => dTMP. dTTP + H2O <=> dTMP + Diphosphate (R11323, EC 3.6.1.9, 3.6.1.-). Catalysed by nucleoside triphosphate diphosphatase: MFUL124B02_28540; nucleoside triphosphate pyrophosphatase: MFUL124B02_12265, MFUL124B02_16610.
UTP => UMP. UTP + H2O <=> UMP + Diphosphate (R00662, EC 3.6.1.9, 3.6.1.-). Catalysed by nucleoside triphosphate diphosphatase: MFUL124B02_28540; nucleoside triphosphate pyrophosphatase: MFUL124B02_12265, MFUL124B02_16610.
CTP => CMP. CTP + H2O <=> CMP + Diphosphate (R00515, EC 3.6.1.9, 3.6.1.-). Catalysed by nucleoside triphosphate diphosphatase: MFUL124B02_28540; nucleoside triphosphate pyrophosphatase: MFUL124B02_12265, MFUL124B02_16610.
Cytosine <=> Cytidine. Cytidine + Orthophosphate <=> Cytosine + alpha-D-Ribose 1-phosphate (R02296, EC 2.4.2.2). Catalysed by pyrimidine-nucleoside phosphorylase: MFUL124B02_33230.
Cytidine => CMP. ATP + Cytidine <=> ADP + CMP (R00513, EC 2.7.1.48). Catalysed by uridine kinase: MFUL124B02_20395.
CMP => Cytidine. CMP + H2O <=> Cytidine + Orthophosphate (R00511, EC 3.1.3.5). Catalysed by 5'-nucleotidase: MFUL124B02_31345, MFUL124B02_31740, MFUL124B02_37175, MFUL124B02_37180; 5'/3'-nucleotidase: MFUL124B02_27060; 5'-nucleotidase / UDP-sugar diphosphatase: MFUL124B02_15645, MFUL124B02_16725, MFUL124B02_26630.
Cytidine => CMP. UTP + Cytidine <=> UDP + CMP (R00516). Catalysed by uridine kinase: MFUL124B02_20395.
CMP <=> CDP. ATP + CMP <=> ADP + CDP (R00512, EC 2.7.4.25). Catalysed by CMP/dCMP kinase: MFUL124B02_20890.
dCMP => dUMP. dCMP + H2O <=> dUMP + Ammonia (R01663, EC 3.5.4.12). Catalysed by dCMP deaminase: MFUL124B02_20855.
dCMP => Deoxycytidine. dCMP + H2O <=> Deoxycytidine + Orthophosphate (R01664, EC 3.1.3.5). Catalysed by 5'-nucleotidase: MFUL124B02_31345, MFUL124B02_31740, MFUL124B02_37175, MFUL124B02_37180; 5'/3'-nucleotidase: MFUL124B02_27060; 5'-nucleotidase / UDP-sugar diphosphatase: MFUL124B02_15645, MFUL124B02_16725, MFUL124B02_26630.
Deoxycytidine => dCMP. ATP + Deoxycytidine <=> ADP + dCMP (R01666, EC 2.7.1.74). Catalysed by deoxyadenosine/deoxycytidine kinase: MFUL124B02_16300, MFUL124B02_25010.
dCMP <=> dCDP. ATP + dCMP <=> ADP + dCDP (R01665, EC 2.7.4.25). Catalysed by CMP/dCMP kinase: MFUL124B02_20890.
2'-Deoxy-5-hydroxymethylcytidine-5'-diphosphate => 2'-Deoxy-5-hydroxymethylcytidine-5'-triphosphate. 2'-Deoxy-5-hydroxymethylcytidine-5'-diphosphate + ATP <=> 2'-Deoxy-5-hydroxymethylcytidine-5'-triphosphate + ADP (R00139, EC 2.7.4.6). Catalysed by nucleoside-diphosphate kinase: MFUL124B02_23685.
Deoxycytidine => Deoxyuridine. Deoxycytidine + H2O <=> Deoxyuridine + Ammonia (R02485, EC 3.5.4.5). Catalysed by cytidine deaminase: MFUL124B02_33205.
Cytidine => CMP. GTP + Cytidine <=> GDP + CMP (R00517, EC 2.7.1.48). Catalysed by uridine kinase: MFUL124B02_20395.
Cytidine => CMP. dATP + Cytidine <=> dADP + CMP (R01548). Catalysed by uridine kinase: MFUL124B02_20395.
Cytidine => Uridine. Cytidine + H2O <=> Uridine + Ammonia (R01878, EC 3.5.4.5). Catalysed by cytidine deaminase: MFUL124B02_33205.
Cytidine => CMP. dGTP + Cytidine <=> dGDP + CMP (R02091). Catalysed by uridine kinase: MFUL124B02_20395.
Cytidine => CMP. dCTP + Cytidine <=> dCDP + CMP (R02371). Catalysed by uridine kinase: MFUL124B02_20395.
Cytidine => CMP. dUTP + Cytidine <=> dUDP + CMP (R02372). Catalysed by uridine kinase: MFUL124B02_20395.
2',3'-Cyclic UMP => 3'-UMP. 2',3'-Cyclic UMP + H2O <=> 3'-UMP (R03538, EC 3.1.4.16). Catalysed by 2',3'-cyclic-nucleotide 2'-phosphodiesterase / 3'-nucleotidase: MFUL124B02_13460; 2',3'-cyclic-nucleotide 2'-phosphodiesterase: MFUL124B02_18610.
3'-UMP => Uridine. 3'-UMP + H2O <=> Uridine + Orthophosphate (R01877, EC 3.1.3.6). Catalysed by 2',3'-cyclic-nucleotide 2'-phosphodiesterase / 3'-nucleotidase: MFUL124B02_13460; 5'/3'-nucleotidase: MFUL124B02_27060.
2',3'-Cyclic CMP => 3'-CMP. 2',3'-Cyclic CMP + H2O <=> 3'-CMP (R03929, EC 3.1.4.16). Catalysed by 2',3'-cyclic-nucleotide 2'-phosphodiesterase / 3'-nucleotidase: MFUL124B02_13460; 2',3'-cyclic-nucleotide 2'-phosphodiesterase: MFUL124B02_18610.
3'-CMP => Cytidine. 3'-CMP + H2O <=> Cytidine + Orthophosphate (R02370, EC 3.1.3.6). Catalysed by 2',3'-cyclic-nucleotide 2'-phosphodiesterase / 3'-nucleotidase: MFUL124B02_13460; 5'/3'-nucleotidase: MFUL124B02_27060.

Compounds on the reference map, across all species:
UDP; DNA; RNA; CMP; CTP; L-Glutamine; UTP; Urea; beta-Alanine; UMP; Uracil; CDP; 5-Phospho-alpha-D-ribose 1-diphosphate; Carbamoyl phosphate; Thymine; Thymidine; 3-Oxopropanoate; dCMP; Orotate; Uridine; (S)-Dihydroorotate; dTDP; dTMP; dUMP; Cytosine; Malonate; 5,6-Dihydrouracil; N-Carbamoyl-L-aspartate; dCTP; dTTP; dUTP; Cytidine; Deoxyuridine; 2-Deoxy-D-ribose 1-phosphate; dCDP; Barbiturate; Deoxycytidine; 3',5'-Cyclic CMP; 3-Hydroxypropanoate; Orotidine 5'-phosphate; Pseudouridine 5'-phosphate; (R)-3-Amino-2-methylpropanoate; dUDP; 3'-UMP; Carbamate; Pseudouridine; Methylmalonate; 2',3'-Cyclic CMP; 2',3'-Cyclic UMP; 5-Methylcytosine; 3-Ureidopropionate; 5-Hydroxymethyldeoxycytidylate; 5-Methylbarbiturate; 3'-CMP; P1,P4-Bis(5'-uridyl) tetraphosphate; 2'-Deoxy-5-hydroxymethylcytidine-5'-diphosphate; 2'-Deoxy-5-hydroxymethylcytidine-5'-triphosphate; 3-Oxo-3-ureidopropanoate; (Z)-3-Ureidoacrylate peracid; (Z)-3-Peroxyaminoacrylate; Aminoacrylate; Ureidoacrylate; 3-Oxo-3-ureidoisobutyrate; (R)-5,6-Dihydrothymine; (R)-3-Ureidoisobutyrate; 3',5'-Cyclic UMP

Modules complete in this genome:
Pyrimidine ribonucleotide biosynthesis, UMP => UDP/UTP,CDP/CTP (M00052)
Deoxyribonucleotide biosynthesis, ADP/GDP/CDP/UDP => dATP/dGTP/dCTP/dUTP (M00053)
Pyrimidine deoxyribonucleotide biosynthesis, UDP => dTTP (M00938)

Related pathways:
Pentose phosphate pathway; Arginine biosynthesis; Alanine, aspartate and glutamate metabolism; Valine, leucine and isoleucine degradation; beta-Alanine metabolism
